A KEGG organism pathway
Organism: Henningerozyma blattae (Eukaryotes > Fungi > Ascomycetes > Saccharomycetes)
Derived from the reference map by orthology, which does not show that the pathway is active here.

## Interactions and regulation (reference wiring, genes placed by orthology)
* TBLA0F00860 activates TBLA0B05160 by phosphorylation.
* TBLA0B05160 dissociates from the complex of TBLA0D03440 + TBLA0A01540.
* The complex of TBLA0D03440 + TBLA0A01540 activates the complex of TBLA0D03440 + TBLA0A01540 + TBLA0E03320.
* The complex of TBLA0D03440 + TBLA0A01540 + TBLA0E03320 inhibits the complex of TBLA0B00830 group (TBLA0B00830, TBLA0A03920, TBLA0D00460, TBLA0C04570, TBLA0D01310, TBLA0C01010, TBLA0B07970, TBLA0D04000, TBLA0E00250, TBLA0A00260) + TBLA0A01540.
* The complex of TBLA0B00830 group + TBLA0A01540 inhibits TBLA0G01490 by ubiquitination.
* The complex of TBLA0A01940 + TBLA0A09780 + TBLA0A04350 binds TBLA0E04250.
* The complex of TBLA0A01940 + TBLA0A09780 + TBLA0A04350 activates TBLA0F03250.
* TBLA0E04250 activates TBLA0F03250.
* TBLA0G01960/TBLA0B06860 induces expression of TBLA0A04490/TBLA0F01630.
* TBLA0G01960/TBLA0B06860 binds TBLA0E02960/TBLA0D01390.
* TBLA0E02960/TBLA0D01390 represses expression of TBLA0A04490/TBLA0F01630.
* The complex of TBLA0A07030 + TBLA0D00490 induces expression of TBLA0A02380.
* The complex of TBLA0A07030 + TBLA0D00490 represses expression of TBLA0E02960/TBLA0D01390.
* TBLA0A08430/TBLA0A08810 activates TBLA0A06240 by phosphorylation.
* TBLA0A06240 inhibits the complex of TBLA0H03440 + TBLA0A02380.
* The complex of TBLA0H03440 + TBLA0A02380 inhibits TBLA0C00310 by phosphorylation.
* The complex of TBLA0H03440 + TBLA0A02380 activates TBLA0A07030 by phosphorylation.
* TBLA0C00310 inhibits the complex of TBLA0H03440 + TBLA0E00530.
* The complex of TBLA0H03440 + TBLA0E00530 activates TBLA0D03100 by phosphorylation.
* TBLA0D03100 binds TBLA0E04690 group (TBLA0E04690, TBLA0E02600, TBLA0C06180, TBLA0J00240, TBLA0A05590, TBLA0C05510).
* TBLA0E04690 group binds TBLA0A09720 group (TBLA0A09720, TBLA0A00580, TBLA0E03960, TBLA0B08140, TBLA0B02190, TBLA0F01840).
* TBLA0A09720 group binds TBLA0C01710.
* TBLA0C01710 binds TBLA0D03100.
* The complex of TBLA0H01860/TBLA0A05930/TBLA0B08710 + TBLA0D02630 inhibits TBLA0C00310, TBLA0A06240 and TBLA0D03100 by ubiquitination.
* The complex of TBLA0H01860/TBLA0A05930/TBLA0B08710 + TBLA0I02490 inhibits TBLA0A02380 by ubiquitination.
* The complex of TBLA0B06620 + TBLA0E03320 activates TBLA0A01540 by phosphorylation.
* TBLA0E03320 activates the complex of TBLA0D03440 + TBLA0A01540 + TBLA0E03320.
* The complex of TBLA0A05260 + TBLA0F03250 activates TBLA0H00650, TBLA0A07570 and TBLA0B03840 by phosphorylation.
* TBLA0H00650 activates TBLA0B03840.
* TBLA0B03840 activates TBLA0B07330 by phosphorylation.
* TBLA0B07330 inhibits TBLA0C01490, TBLA0F01230/TBLA0H01520 and TBLA0F04240/TBLA0F00520.
* TBLA0A07570 activates TBLA0B03840.
* The complex of TBLA0H03440 + TBLA0A04490/TBLA0F01630 activates TBLA0A07030 by phosphorylation.
* The complex of TBLA0H03440 + TBLA0A04490/TBLA0F01630 acts indirectly on the complex of TBLA0A01630 + TBLA0A07890/TBLA0C04850/TBLA0J00650.
* The complex of TBLA0A07030 + TBLA0I02840/TBLA0A08120 induces expression of TBLA0E00530.
* The complex of TBLA0A01540 + TBLA0B00830 group inhibits TBLA0E00530 by ubiquitination.
* TBLA0D02510 activates the complex of TBLA0H03440 + TBLA0C02660/TBLA0E00540 by phosphorylation.
* TBLA0C02490 binds TBLA0H03440.
* TBLA0C02250 inhibits the complex of TBLA0G03530 + TBLA0F00340 + TBLA0D04670.
* TBLA0C02250 activates TBLA0E04060.
* TBLA0E04060 inhibits the complex of TBLA0D02160 + TBLA0E02270/TBLA0F02060/TBLA0A05910.
* The complex of TBLA0D02160 + TBLA0E02270/TBLA0F02060/TBLA0A05910 activates TBLA0D05330 by dephosphorylation.
* TBLA0D05330 inhibits TBLA0D04930.
* TBLA0D04930 activates TBLA0G01490 and TBLA0C00310 by dephosphorylation.
* TBLA0C00310 inhibits the complex of TBLA0H03440 + TBLA0C02660/TBLA0E00540.
* TBLA0B00490 inhibits TBLA0C01400 by phosphorylation.
* TBLA0C06470 inhibits the complex of TBLA0A01630 + TBLA0A07160.
* TBLA0C06470 is linked to Orthophosphate (relation type not given).
* TBLA0D03990 binds TBLA0A09720 group.
* The complex of TBLA0G03250 + TBLA0B01650 activates TBLA0A09720 group by phosphorylation.
* The complex of TBLA0H01860/TBLA0A05930/TBLA0B08710 + TBLA0D04130 inhibits TBLA0J01200 by ubiquitination.
* TBLA0J01200 inhibits the complex of TBLA0H03440 + TBLA0C02660/TBLA0E00540 by phosphorylation.
* The complex of TBLA0I01150 + TBLA0C02500 inhibits TBLA0J01200 by phosphorylation.
* TBLA0A07150 inhibits TBLA0J01200 by phosphorylation.
* The complex of TBLA0B00830 group + TBLA0G01490 inhibits TBLA0B00490 and TBLA0C02660/TBLA0E00540 by ubiquitination.
* TBLA0B00490 inhibits TBLA0J01200 by phosphorylation.
* TBLA0E04430 inhibits TBLA0D05330.
* TBLA0B01630 activates TBLA0C02310 by phosphorylation.
* The complex of TBLA0C02310 + TBLA0B05850 activates TBLA0D04930 by phosphorylation.

## Genes
* TBLA0A04490 (TBLA_0A04490): hypothetical protein [K06646]
* TBLA0F01630 (TBLA_0F01630): hypothetical protein [K06646]
* TBLA0H03440 (TBLA_0H03440): hypothetical protein [K04563; EC 2.7.11.22]
* TBLA0D00490 (TBLA_0D00490): hypothetical protein [K06649]
* TBLA0A07030 (TBLA_0A07030): hypothetical protein [K06648]
* TBLA0A02380 (TBLA_0A02380): hypothetical protein [K06650]
* TBLA0C00310 (TBLA_0C00310): hypothetical protein [K03085]
* TBLA0I02840 (TBLA_0I02840): hypothetical protein [K06647]
* TBLA0A08120 (TBLA_0A08120): hypothetical protein [K06647]
* TBLA0E00530 (TBLA_0E00530): hypothetical protein [K06651]
* TBLA0D03100 (TBLA_0D03100): hypothetical protein [K02213]
* TBLA0E04690 (TBLA_0E04690): hypothetical protein [K02603]
* TBLA0E02600 (TBLA_0E02600): hypothetical protein [K02604]
* TBLA0C06180 (TBLA_0C06180): hypothetical protein [K02605]
* TBLA0J00240 (TBLA_0J00240): hypothetical protein [K02606]
* TBLA0A05590 (TBLA_0A05590): hypothetical protein [K02607]
* TBLA0C05510 (TBLA_0C05510): hypothetical protein [K02608]
* TBLA0B08140 (TBLA_0B08140): hypothetical protein [K02540; EC 5.6.2.3]
* TBLA0B02190 (TBLA_0B02190): hypothetical protein [K02541; EC 5.6.2.3]
* TBLA0E03960 (TBLA_0E03960): hypothetical protein [K02212; EC 5.6.2.3]
* TBLA0A09720 (TBLA_0A09720): hypothetical protein [K02209; EC 5.6.2.3]
* TBLA0F01840 (TBLA_0F01840): hypothetical protein [K02542; EC 5.6.2.3]
* TBLA0A00580 (TBLA_0A00580): hypothetical protein [K02210; EC 5.6.2.3]
* TBLA0C01710 (TBLA_0C01710): hypothetical protein [K12414]
* TBLA0B01650 (TBLA_0B01650): hypothetical protein [K02214; EC 2.7.11.1]
* TBLA0G03250 (TBLA_0G03250): hypothetical protein [K02309]
* TBLA0D03990 (TBLA_0D03990): hypothetical protein [K06628]
* TBLA0G01960 (TBLA_0G01960): hypothetical protein [K12412]
* TBLA0B06860 (TBLA_0B06860): hypothetical protein [K12412]
* TBLA0E02960 (TBLA_0E02960): hypothetical protein [K12411]
* TBLA0D01390 (TBLA_0D01390): hypothetical protein [K12411]
* TBLA0A08430 (TBLA_0A08430): hypothetical protein [K04371; EC 2.7.11.24]
* TBLA0A08810 (TBLA_0A08810): hypothetical protein [K04371; EC 2.7.11.24]
* TBLA0A06240 (TBLA_0A06240): hypothetical protein [K06652]
* TBLA0B00830 (TBLA_0B00830): hypothetical protein [K03348]
* TBLA0A03920 (TBLA_0A03920): hypothetical protein [K03349]
* TBLA0D00460 (TBLA_0D00460): hypothetical protein [K03350]
* TBLA0C04570 (TBLA_0C04570): hypothetical protein [K03351]
* TBLA0D01310 (TBLA_0D01310): hypothetical protein [K03352]
* TBLA0C01010 (TBLA_0C01010): hypothetical protein [K03353]
* TBLA0B07970 (TBLA_0B07970): hypothetical protein [K03355]
* TBLA0D04000 (TBLA_0D04000): hypothetical protein [K03356]
* TBLA0E00250 (TBLA_0E00250): hypothetical protein [K03357]
* TBLA0A00260 (TBLA_0A00260): hypothetical protein [K03358]
* TBLA0A01540 (TBLA_0A01540): hypothetical protein [K03363]
* TBLA0H01860 (TBLA_0H01860): hypothetical protein [K03094]
* TBLA0A05930 (TBLA_0A05930): hypothetical protein [K03347]
* TBLA0B08710 (TBLA_0B08710): hypothetical protein [K03868; EC 2.3.2.32]
* TBLA0I02490 (TBLA_0I02490): hypothetical protein [K03360]
* TBLA0D02630 (TBLA_0D02630): hypothetical protein [K03361]
* TBLA0A07890 (TBLA_0A07890): hypothetical protein [K06656]
* TBLA0C04850 (TBLA_0C04850): hypothetical protein [K06657]
* TBLA0J00650 (TBLA_0J00650): hypothetical protein [K06657]
* TBLA0A01630 (TBLA_0A01630): hypothetical protein [K06655; EC 2.7.11.22]
* TBLA0C06470 (TBLA_0C06470): hypothetical protein [K06653]
* TBLA0A07160 (TBLA_0A07160): hypothetical protein [K06654]
* TBLA0B07070 (TBLA_0B07070): hypothetical protein [K02646]
* TBLA0F02320 (TBLA_0F02320): hypothetical protein [K06659]
* TBLA0F00860 (TBLA_0F00860): hypothetical protein [K08866; EC 2.7.12.1]
* TBLA0B05160 (TBLA_0B05160): hypothetical protein [K06679]
* TBLA0D03440 (TBLA_0D03440): hypothetical protein [K02537]
* TBLA0B06620 (TBLA_0B06620): hypothetical protein [K02178; EC 2.7.11.1]
* TBLA0E03320 (TBLA_0E03320): hypothetical protein [K02180]
* TBLA0C03860 (TBLA_0C03860): hypothetical protein [K02307]
* TBLA0C02250 (TBLA_0C02250): hypothetical protein [K02365; EC 3.4.22.49]
* TBLA0E04060 (TBLA_0E04060): hypothetical protein [K12575]
* TBLA0D02160 (TBLA_0D02160): hypothetical protein [K04354]
* TBLA0F02060 (TBLA_0F02060): hypothetical protein [K04382; EC 3.1.3.16]
* TBLA0A05910 (TBLA_0A05910): hypothetical protein [K04382; EC 3.1.3.16]
* TBLA0E02270 (TBLA_0E02270): hypothetical protein [K03456]
* TBLA0E04430 (TBLA_0E04430): hypothetical protein [K12577]
* TBLA0D05330 (TBLA_0D05330): hypothetical protein [K06687]
* TBLA0B00490 (TBLA_0B00490): hypothetical protein [K06660; EC 2.7.11.21]
* TBLA0C01400 (TBLA_0C01400): hypothetical protein [K02179]
* TBLA0E02340 (TBLA_0E02340): hypothetical protein [K06681]
* TBLA0B01630 (TBLA_0B01630): hypothetical protein [K06683; EC 2.7.11.1]
* TBLA0C02310 (TBLA_0C02310): hypothetical protein [K06684; EC 2.7.11.-]
* TBLA0B05850 (TBLA_0B05850): hypothetical protein [K06685]
* TBLA0D04930 (TBLA_0D04930): hypothetical protein [K06639; EC 3.1.3.16, 3.1.3.48]
* TBLA0G01490 (TBLA_0G01490): hypothetical protein [K03364]
* TBLA0C02660 (TBLA_0C02660): hypothetical protein [K23469]
* TBLA0E00540 (TBLA_0E00540): hypothetical protein [K23469]
* TBLA0D02510 (TBLA_0D02510): hypothetical protein [K06667; EC 2.7.11.22]
* TBLA0C02490 (TBLA_0C02490): hypothetical protein [K02219]
* TBLA0J01200 (TBLA_0J01200): hypothetical protein [K03114; EC 2.7.11.1]
* TBLA0D04130 (TBLA_0D04130): hypothetical protein [K10259]
* TBLA0I01150 (TBLA_0I01150): hypothetical protein [K02515; EC 2.7.11.-]
* TBLA0C02500 (TBLA_0C02500): hypothetical protein [K02516; EC 2.1.1.320]
* TBLA0A07150 (TBLA_0A07150): hypothetical protein [K06668; EC 2.7.11.-]
* TBLA0A09780 (TBLA_0A09780): hypothetical protein [K02544]
* TBLA0A01940 (TBLA_0A01940): hypothetical protein [K06663]
* TBLA0A04350 (TBLA_0A04350): hypothetical protein [K02830; EC 3.1.11.2]
* TBLA0E04250 (TBLA_0E04250): hypothetical protein [K06662]
* TBLA0F03250 (TBLA_0F03250): hypothetical protein [K02543]
* TBLA0A05260 (TBLA_0A05260): hypothetical protein [K12578]
* TBLA0H00650 (TBLA_0H00650): hypothetical protein [K06661]
* TBLA0A07570 (TBLA_0A07570): hypothetical protein [K11272]
* TBLA0B03840 (TBLA_0B03840): hypothetical protein [K02831; EC 2.7.11.-]
* TBLA0B07330 (TBLA_0B07330): hypothetical protein [K06641; EC 2.7.11.1]
* TBLA0C01490 (TBLA_0C01490): hypothetical protein [K09173]
* TBLA0F01230 (TBLA_0F01230): hypothetical protein [K06665]
* TBLA0H01520 (TBLA_0H01520): hypothetical protein [K06665]
* TBLA0F04240 (TBLA_0F04240): hypothetical protein [K06666]
* TBLA0F00520 (TBLA_0F00520): hypothetical protein [K06666]
* TBLA0G03530 (TBLA_0G03530): hypothetical protein [K06636]
* TBLA0F00340 (TBLA_0F00340): hypothetical protein [K06670]
* TBLA0D04670 (TBLA_0D04670): hypothetical protein [K06671]
* TBLA0H03160 (TBLA_0H03160): hypothetical protein [K06672]
* TBLA0F03560 (TBLA_0F03560): hypothetical protein [K06673]
* TBLA0D04610 (TBLA_0D04610): hypothetical protein [K06674]
* TBLA0E04410 (TBLA_0E04410): hypothetical protein [K06675]
* TBLA0F01460 (TBLA_0F01460): hypothetical protein [K06676]
* TBLA0G00560 (TBLA_0G00560): hypothetical protein [K06677]
* TBLA0H01890 (TBLA_0H01890): hypothetical protein [K06678]

## Compounds on the reference map, across all species
Orthophosphate; 3',5'-Cyclic AMP

This pathway is Cell cycle - yeast - Henningerozyma blattae.
KEGG pathway tbl04111
Class: Cellular Processes > Cell growth and death

Mitotic cell cycle progression is accomplished through a reproducible sequence of events, DNA replication (S phase) and mitosis (M phase) separated temporally by gaps (G1 and G2 phases). G1, S, and G2 phases are collectively known as interphase. In yeast Cdc28 is the catalytic subunit of the cyclin-dependent kinase (CDK). At G1 phase Cdc28 associates with G1-cyclins Cln1 to Cln3, while B-type cyclins Clb1 to Clb6 regulate Cdc28 during S, G2, and M phases. Cln3/Cdc28 activity is required for cells to pass through 'start', the commitment point in G1. When Cln3/Cdc28 accumulates more than a certain threshold, SBF (Swi4/Swi6) and MBF (Mbp1/Swi6) are activated, promoting transcription of Cln1, Cln2, and other genes required for S-phase progression. Cln1 and Cln2 interacting with Cdc28 promote activation of B-type cyclin associated CDK, which drives DNA replication and entry into mitosis. Specifically, Cdc28 association with Clb2 and Clb1 promotes entry into mitosis. Cells suffering from DNA damage, spindle misorientation, or spindle assembly defect do not undergo the metaphase-anaphase transition for chromosome segregation and fail to exit from mitosis. The spindle assembly checkpoint activates Mad2, which in turn prevents chromosome segregation by inhibiting degradation of the securin Pds1. Moreover, Pds1 is phosphorylated and stabilized in response to DNA damage in a Chk1-dependent manner. The spindle checkpoint is also involved in the Cdc14 release from the nucleolus. Cdc14 dephosphorylates Swi5, Sic1, and Cdh1, leading to inhibition of Cdc28 and degradation of cyclin required for mitotic exit.

## Related pathways
* Ubiquitin mediated proteolysis
